Organism: Cucumis sativus

Inferred computationally, by protein orthology, from the curated rice pathway; names of forms and residue numbers follow that pathway's proteins.

Steps:

Step 1. ent-sandaracopimaradiene synthase
Reaction: ent-copalyl diphosphate → ent-sandaracopimaradiene + PPi
Location: plastid stroma
Catalyst: CsKS1, carbon-oxygen lyase activity, acting on phosphates (EC 4.2.3)
Where:
  ent-copalyl diphosphate = 5beta,9alpha,10alpha-labda-8(20),13-dien-15-yl diphosphate
  ent-sandaracopimaradiene = ent-sandaracopimara-8(14),15-diene

Genes (1): CsKS1

These steps make up the pathway: Oryzalexin A-F biosynthesis
Plant Reactome R-CSA-1119371; GO: diterpene phytoalexin biosynthetic process (GO:0051502)

Parent pathway: Secondary metabolism